# Virion - Flavivirus and Alphavirus - Tupaia chinensis (Chinese tree shrew)
KEGG pathway tup03264
Organism: Tupaia chinensis (Chinese tree shrew) (Eukaryotes > Animals > Mammals > Scandentia)
Derived from the reference map by orthology, which does not show that the pathway is active here.
Class: Genetic Information Processing > Information processing in viruses

## Genes
TYRO3 (102475156): TYRO3 protein tyrosine kinase [K05116; EC 2.7.10.1]
CD209 (102477761): CD209 molecule [K06563]
PHB (102497939): prohibitin 1 [K17080]
HAVCR1 (102473675): hepatitis A virus cellular receptor 1 [K20413]
MXRA8 (102470271): matrix remodeling associated 8 [K24402]
